Malonyl-CoA biosynthesis in Drosophila kikkawai

Class: Lipid metabolism. Proteins placed by automatic annotation (unreviewed entries).

Sub-pathway: malonyl-CoA from acetyl-CoA
Step 1 of 1: biotin carboxylase (EC 6.3.4.14); acetyl-CoA carboxylase (EC 6.4.1.2). Genes: ACC (A0A6P4IQE9)
  N(6)-biotinyl-L-lysyl-[protein] + hydrogencarbonate + ATP = N(6)-carboxybiotinyl-L-lysyl-[protein] + ADP + phosphate + H(+) [RHEA:13501]
  hydrogencarbonate + acetyl-CoA + ATP = malonyl-CoA + ADP + phosphate + H(+) [RHEA:11308]
